Pathway: RNA degradation - Fragilariopsis cylindrus
KEGG pathway fcy03018
Organism: Fragilariopsis cylindrus (Eukaryotes > Protists > Stramenopiles > Diatoms)
Derived from the reference map by orthology, which does not show that the pathway is active here.
Only part of this genome's gene assignments is listed here.
Class: Genetic Information Processing > Folding, sorting and degradation

Genes:
- ATP-PFK1 (FRACYDRAFT_273844): phosphofructokinase [K00850; EC 2.7.1.11]
- ENO1 (FRACYDRAFT_168155): putative enolase [K01689; EC 4.2.1.11]
- ENO3 (FRACYDRAFT_184892): putative enolase [K01689; EC 4.2.1.11]
- ENO2 (FRACYDRAFT_261136): enolase [K01689; EC 4.2.1.11]
- Wrna (FRACYDRAFT_183832): ATP-dependent DNA helicase [K03654; EC 5.6.2.4]
- FRACYDRAFT_185715: hypothetical protein [K04043]
- FRACYDRAFT_185425: mitochondrial chaperonin [K04077; EC 5.6.1.7]
- FRACYDRAFT_211084: CPN60 protein [K04077; EC 5.6.1.7]
- FRACYDRAFT_181175: hypothetical protein [K12572]
- FRACYDRAFT_211609: HIT-like protein [K12584; EC 3.6.1.59]
- FRACYDRAFT_244526: hypothetical protein [K12586]
- FRACYDRAFT_152761: hypothetical protein [K12587]
- FRACYDRAFT_154934: Sm-like ribonucleo protein [K12620]
- FRACYDRAFT_196780: P-loop containing nucleoside triphosphate hydrolase protein [K14442; EC 5.6.2.6]
